Carnitine metabolism in Shimia haliotis

Class: Amine and polyamine metabolism. Proteins placed by automatic annotation (unreviewed entries).

Member: carnitine 3-dehydrogenase (EC 1.1.1.108). Genes: SAMN04488036_1106 (A0A1I4GUH7)
  carnitine + NAD(+) = 3-dehydrocarnitine + NADH + H(+) [RHEA:19265]
